A KEGG organism pathway
Organism: Thalassovita gelatinovora (Prokaryotes > Bacteria > Alphaproteobacteria > Thalassovita)
The steps and any description are KEGG's general ones. This genome's genes are matched to them by orthology.

## Reactions
  Benzene-1,2,4-triol => 2-Maleylacetate. Benzene-1,2,4-triol + Oxygen <=> 2-Maleylacetate (R03891, EC 1.13.11.37). Catalysed by hydroxyquinol 1,2-dioxygenase: HFZ77_08235.
  Chloroacetic acid => Glycolate. Chloroacetic acid + H2O <=> Glycolate + Hydrochloric acid (R05287, EC 3.8.1.2). Catalysed by 2-haloacid dehalogenase: HFZ77_08060.

This pathway is Chlorocyclohexane and chlorobenzene degradation - Thalassovita gelatinovora.
KEGG pathway tgl00361
Class: Metabolism > Xenobiotics biodegradation and metabolism
